Organism: Oryza alta
Source: MapMan bin assignment (PLAZA 5.0)

Genes assigned to this bin (8):
GWHGAZTO023740, GWHGAZTO035501, GWHGAZTO051000, GWHGAZTO073930, GWHGAZTO081290, GWHGAZTO084411, GWHGAZTO093132, GWHGAZTO097448

MapMan bin: Protein modification > phosphorylation > CAMK protein kinase superfamily > SNF1-related SnRK1 kinase complex > regulatory subunit beta
Identifier: 18.4.5.1.2
Parent bin: Protein modification > phosphorylation > CAMK protein kinase superfamily > SNF1-related SnRK1 kinase complex
